Organism: Culicoidibacter larvae. Proteins placed by automatic annotation (unreviewed entries).

Other members. Genes: efp (FEZ08_05750, A0A5R8QCB2)

Pathway: polypeptide chain elongation (protein biosynthesis) in Culicoidibacter larvae.
